Proteasomal Pup-dependent pathway in Flaviflexus ciconiae

Class: Protein degradation. Proteins placed by automatic annotation (unreviewed entries).

Other members. Genes: pafA (EJ997_02820, A0A3Q9G5Z3), EJ997_02815 (A0A3S9PVN3), EJ997_10025 (A0A3S9PZ51)
